Protoporphyrin-IX biosynthesis in Oikopleura dioica

Class: Porphyrin-containing compound metabolism. Proteins placed by automatic annotation (unreviewed entries).

Sub-pathway: 5-aminolevulinate from glycine
Step 1 of 1: 5-aminolevulinate synthase (EC 2.3.1.37). Genes: GSOID_T00004013001 (E4XU39)
  succinyl-CoA + glycine + H(+) = 5-aminolevulinate + CO2 + CoA [RHEA:12921]

Sub-pathway: coproporphyrinogen-III from 5-aminolevulinate
Step 1 of 4: porphobilinogen synthase (EC 4.2.1.24). Genes: GSOID_T00001734001 (E4XRE9)
  2 5-aminolevulinate = porphobilinogen + 2 H2O + H(+) [RHEA:24064]
Step 4 of 4: uroporphyrinogen decarboxylase (EC 4.1.1.37). Genes: GSOID_T00014713001 (E4XLW7)
  uroporphyrinogen III + 4 H(+) = coproporphyrinogen III + 4 CO2 [RHEA:19865]
  uroporphyrinogen I + 4 H(+) = coproporphyrinogen I + 4 CO2 [RHEA:31239]

Sub-pathway: protoporphyrin-IX from protoporphyrinogen-IX
Step 1 of 1: protoporphyrinogen oxidase (EC 1.3.3.4). Genes: GSOID_T00014745001 (E4XLZ8)
  protoporphyrinogen IX + 3 O2 = protoporphyrin IX + 3 H2O2 [RHEA:25576]

Not placed at a step:
Other members. Genes: GSOID_T00011763001 (E4WXW8), GSOID_T00011021001 (E4XHP0)
